Citric Acid Cycle in Sinorhizobium meliloti 1021
Subsystem of EMBL GEMs Sinorhizobium meliloti 1021, a genome-scale metabolic model of Sinorhizobium meliloti 1021. It holds 9 reactions and 9 genes.
The model file names no subsystems; reactions are grouped by the subsystem or pathway that their identifiers have in BiGG, VMH, KEGG or MetaCyc, so a group may be only a fragment of its pathway.

reaction | equation | compartment | EC | gene rule | PMID
Oxoglutarate dehydrogenase (dihydrolipoamide S-succinyltransferase) | CoA + S Succinyldihydrolipoamide → Succinyl-CoA + Dihydrolipoamide | cytosol | 2.3.1.61 | NP_387158.1 | -
Succinyl-CoA synthetase (ADP-forming) | ATP + CoA + Succinate ⇌ ADP + Phosphate + Succinyl-CoA | cytosol | 6.2.1.5 | NP_387160.1 and NP_387161.1 | -
Fumarase | Fumarate + H2O ⇌ L-Malate | cytosol | 4.2.1.2 | NP_385965.3 | -
Malate dehydrogenase | L-Malate + NAD+ ⇌ H+ + NADH + Oxaloacetate | cytosol | 1.1.1.37 | NP_387162.1 or NP_435387.1 | -
Citrate synthase | Acetyl-CoA + H2O + Oxaloacetate → Citrate + CoA + H+ | cytosol | 2.3.3.3 | NP_385615.1 | -
Aconitase | Citrate ⇌ Isocitrate | cytosol | 4.2.1.3 | NP_387335.1 | -
Aconitase (half-reaction B, Isocitrate hydro-lyase) | Cis-Aconitate + H2O ⇌ Isocitrate | cytosol | 4.2.1.3 | NP_387335.1 | -
Isocitrate dehydrogenase (NADP) | Isocitrate + NADP+ ⇌ 2-Oxoglutarate + CO2 + NADPH | cytosol | 1.1.1.42 | NP_385898.1 | -
Aconitase (half-reaction A, Citrate hydro-lyase) | Citrate ⇌ Cis-Aconitate + H2O | cytosol | 4.2.1.3 | NP_387335.1 | -